A KEGG organism pathway
Organism: Cucumis melo (muskmelon) (Eukaryotes > Plants > Eudicots > Cucumber family)
Derived from the reference map by orthology, which does not show that the pathway is active here.

[Reactions]
- L-Aspartate => 4-Phospho-L-aspartate. ATP + L-Aspartate <=> ADP + 4-Phospho-L-aspartate (R00480, EC 2.7.2.4). Catalysed by aspartate kinase: 103503163; bifunctional aspartokinase / homoserine dehydrogenase 1: 103498669.
- Sulfate => Adenylyl sulfate. ATP + Sulfate <=> Diphosphate + Adenylyl sulfate (R00529, EC 2.7.7.4). Catalysed by 3'-phosphoadenosine 5'-phosphosulfate synthase: 103503887, 103491225, 103483665.
- Pyruvate + L-Aspartate 4-semialdehyde => (2S,4S)-4-Hydroxy-2,3,4,5-tetrahydrodipicolinate. L-Aspartate 4-semialdehyde + Pyruvate <=> (2S,4S)-4-Hydroxy-2,3,4,5-tetrahydrodipicolinate + H2O (R10147, EC 4.3.3.7). Catalysed by 4-hydroxy-tetrahydrodipicolinate synthase: 103483341.
- (2S,4S)-4-Hydroxy-2,3,4,5-tetrahydrodipicolinate => 2,3,4,5-Tetrahydrodipicolinate. 2,3,4,5-Tetrahydrodipicolinate + NAD+ + H2O <=> (2S,4S)-4-Hydroxy-2,3,4,5-tetrahydrodipicolinate + NADH + H+ (R04198, EC 1.17.1.8). Catalysed by 4-hydroxy-tetrahydrodipicolinate reductase: 103490146.
- (2S,4S)-4-Hydroxy-2,3,4,5-tetrahydrodipicolinate => 2,3,4,5-Tetrahydrodipicolinate. 2,3,4,5-Tetrahydrodipicolinate + NADP+ + H2O <=> (2S,4S)-4-Hydroxy-2,3,4,5-tetrahydrodipicolinate + NADPH + H+ (R04199, EC 1.17.1.8). Catalysed by 4-hydroxy-tetrahydrodipicolinate reductase: 103490146.

[Other genes on the map]
- 103487549: uncharacterized protein LOC103487549 [K00133; EC 1.2.1.11]

Name of this pathway: Monobactam biosynthesis - Cucumis melo (muskmelon)
KEGG pathway cmo00261
Class: Metabolism > Biosynthesis of other secondary metabolites
